Organism: Salvia bowleyana
Source: MapMan bin assignment (PLAZA 5.0)

Genes assigned to this bin (2):
- SalBow4G0136
- SalBow4G0166

MapMan bin: Coenzyme metabolism > prenylquinone biosynthesis > ubiquinone biosynthesis > C-methyltransferase (COQ5)
Identifier: 7.8.3.3
Parent bin: Coenzyme metabolism > prenylquinone biosynthesis > ubiquinone biosynthesis
